DTDP-L-rhamnose biosynthesis in Nostoc edaphicum CCNP1411

Class: Carbohydrate biosynthesis. Proteins placed by automatic annotation (unreviewed entries).

Member: dTDP-4-dehydrorhamnose 3,5-epimerase (EC 5.1.3.13). Genes: rfbC (HUN01_19375, A0A7D7LE63), rfbC (HUN01_24855, A0A7D7LFI4), rfbC (HUN01_10090, A0A7D7QLN2)
  dTDP-4-dehydro-6-deoxy-alpha-D-glucose = dTDP-4-dehydro-beta-L-rhamnose [RHEA:16969]
Other members. Genes: rfbD (HUN01_24850, A0A7D7LDA7)
